Organism: Ewingella americana B6-1, genome GCF_014233485.1 (Gammaproteobacteria); 12 of 16 orthologous groups of one pathway present.

- RsmA, 16S rRNA A1518 and A1519 N6-dimethyltransferase RsmA/KsgA/DIM1 (COG0030; EC 2.1.1.182): GXP68_RS17630 (WP_034787104.1, 277 aa)
- RsmB, 16S rRNA C967 or C1407 C5-methylase, RsmB/RsmF family (COG0144; EC 2.1.1.176): GXP68_RS01595 (WP_185689116.1, 431 aa), GXP68_RS08110 (WP_236942786.1, 460 aa)
- RsmC, 16S rRNA G1207 or 23S rRNA G1835 methylase RsmC/RlmG (COG2813; EC 2.1.1.172;EC 2.1.1.174): GXP68_RS17935 (WP_185688618.1, 352 aa), GXP68_RS18950 (WP_034795393.1, 383 aa)
- RsmD, 16S rRNA G966 N2-methylase RsmD (COG0742; EC 2.1.1.171): GXP68_RS20165 (WP_185688835.1, 205 aa)
- RsmE, 16S rRNA U1498 N3-methylase RsmE (COG1385; EC 2.1.1.193): GXP68_RS02780 (WP_185689243.1, 243 aa)
- RsmG, 16S rRNA G527 N7-methylase RsmG (COG0357; EC 2.1.1.170): GXP68_RS21160 (WP_185688938.1, 206 aa)
- RmsH, 16S rRNA C1402 N4-methylase RsmH (COG0275; EC 2.1.1.199): GXP68_RS17500 (WP_100938079.1, 313 aa)
- RsmI, 16S rRNA C1402 (ribose-2'-O) methylase RsmI (COG0313; EC 2.1.1.198): GXP68_RS18410 (WP_154145858.1, 289 aa)
- RimM, 16S rRNA maturation factor RimM (COG0806): GXP68_RS16670 (WP_034787669.1, 182 aa)
- RsuA, 16S rRNA U516 or 23S rRNA U2605 pseudouridylate synthase RsuA (COG1187; EC 5.4.99.19): GXP68_RS06955 (WP_034791662.1, 235 aa), GXP68_RS07830 (WP_185689786.1, 218 aa), GXP68_RS08910 (WP_100937307.1, 297 aa), GXP68_RS12150 (WP_185687952.1, 289 aa)
- YbeY, 16S rRNA maturation RNase YbeY (COG0319): GXP68_RS15175 (WP_034788375.1, 163 aa)
- RlmE, 16S rRNA U1369 methylase RlmE/FtsJ (COG0293): GXP68_RS19240 (WP_034795258.1, 209 aa)
Not found in this genome: IMP4 (COG2136), Nop10 (COG2260), Tsr3 (COG2042), GAR1 (COG3277)

Pathway or system: 16S rRNA modification.
